Organism: Solanum tuberosum
Source: MapMan bin assignment (Mercator4 v7, UniTato)

Genes assigned to this bin (12):
Soltu.DM.01G049180, Soltu.DM.02G006670, Soltu.DM.02G006680, Soltu.DM.02G006690, Soltu.DM.02G006700, Soltu.DM.02G018010, Soltu.DM.02G021530, Soltu.DM.03G009680, Soltu.DM.03G009690, Soltu.DM.07G010530, Soltu.DM.11G020130, Soltu.DM.12G028280

MapMan bin: Solute transport > carrier-mediated transport > MFS-type transporter superfamily > SP-type sugar transporter activities > polyol/monosaccharide transporter *(PLT1/2/++)
Identifier: 24.2.2.1.7
Parent bin: Solute transport > carrier-mediated transport > MFS-type transporter superfamily > SP-type sugar transporter activities
